Succinyl-CoA degradation in Physeter macrocephalus

Class: Ketone metabolism. Proteins placed by automatic annotation (unreviewed entries).

Sub-pathway: acetoacetyl-CoA from succinyl-CoA
Step 1 of 1: 3-oxoacid CoA-transferase (EC 2.8.3.5). Genes: LOC112065313 (A0A2Y9SXJ2)
  a 3-oxo acid + succinyl-CoA = a 3-oxoacyl-CoA + succinate [RHEA:24564]
Step 1 of 1: 3-oxoacid CoA-transferase (EC 2.8.3.5). Genes: OXCT1 (A0A2Y9S8P6)
  a 3-oxo acid + succinyl-CoA = a 3-oxoacyl-CoA + succinate [RHEA:24564]
  acetoacetate + succinyl-CoA = acetoacetyl-CoA + succinate [RHEA:25480]
